Nucleotides and nucleic acids in Spiroplasma cantharicola CC 1
Subsystem of EMBL GEMs Spiroplasma cantharicola CC 1, a genome-scale metabolic model of Spiroplasma cantharicola CC 1. It holds 6 reactions and 2 genes.
The model file names no subsystems; reactions are grouped by the subsystem or pathway that their identifiers have in BiGG, VMH, KEGG or MetaCyc, so a group may be only a fragment of its pathway.

1. Deoxycytidine kinase, EC 2.7.1.145, 2.7.1.213, 2.7.1.74
   ATP + Deoxycytidine -> ADP + DCMP + H+  (cytosol)
   Genes: WP_053945932.1

2. NAD kinase  GTP, EC 2.7.1.23
   GTP + NAD+ -> GDP + H+ + NADP+  (cytosol)
   Genes: WP_053945904.1

3. NAD kinase  dATP, EC 2.7.1.23
   DATP + NAD+ -> DADP + H+ + NADP+  (cytosol)
   Genes: WP_053945904.1

4. NAD kinase  dGTP, EC 2.7.1.23
   DGTP + NAD+ -> DGDP + H+ + NADP+  (cytosol)
   Genes: WP_053945904.1

5. NAD kinase  dCTP, EC 2.7.1.23
   DCTP + NAD+ -> DCDP + H+ + NADP+  (cytosol)
   Genes: WP_053945904.1

6. NAD kinase  dTTP, EC 2.7.1.23
   DTTP + NAD+ -> DTDP + H+ + NADP+  (cytosol)
   Genes: WP_053945904.1